Reactions with no subsystem in Rhodococcus sp. Leaf225 (part 2 of 4)
Subsystem of Rhodococcus_sp__Leaf225_SEED_model (roschlec/phdproject), a genome-scale metabolic model of Rhodococcus sp. Leaf225. It holds 428 reactions and 393 genes.

- H2O + 1-octadec-11-enoyl-sn-glycerol 3-phosphate ⇌ 2 H+ + Glycerol-3-phosphate + octadecenoate in the cytosol_0. Lysophospholipase L1 (2-acylglycerophosphotidate, n-C18:1) (periplasm) (EC 3.1.1.5), encoded by fig|1736300.4.peg.2512 or fig|1736300.4.peg.619 or fig|1736300.4.peg.1771.
- H2O + 1-hexadecanoyl-sn-glycerol 3-phosphate ⇌ 2 H+ + Glycerol-3-phosphate + Palmitate in the cytosol_0. Lysophospholipase L1 (2-acylglycerophosphotidate, n-C16:0) (periplasm) (EC 3.1.1.5), encoded by fig|1736300.4.peg.2512 or fig|1736300.4.peg.1771 or fig|1736300.4.peg.619.
- H+ + Glycerol-3-phosphate + Octadecanoyl-ACP → ACP + 1-octadecanoyl-sn-glycerol 3-phosphate in the cytosol_0. glycerol-3-phosphate acyltransferase (C18:0) (EC 2.3.1.15), encoded by fig|1736300.4.peg.1212.
- H2O + 1-octadecanoyl-sn-glycerol 3-phosphate ⇌ H+ + Glycerol-3-phosphate + ocdca in the cytosol_0. Lysophospholipase L1 (2-acylglycerophosphotidate, n-C18:0) (periplasm) (EC 3.1.1.5), encoded by fig|1736300.4.peg.1771 or fig|1736300.4.peg.619 or fig|1736300.4.peg.2512.
- Glycerol-3-phosphate + CDP-1,2-dihexadecanoylglycerol ⇌ CMP + Phosphatidylglycerophosphate dihexadecanoyl in the cytosol_0. Phosphatidylglycerol synthase (n-C16:0) (EC 2.7.8.5), encoded by fig|1736300.4.peg.2056 or fig|1736300.4.peg.2450 or fig|1736300.4.peg.2330.
- Glycerol-3-phosphate + CDP-1,2-dioctadec-11-enoylglycerol ⇌ CMP + Phosphatidylglycerophosphate dioctadec-11-enoyl in the cytosol_0. Phosphatidylglycerol synthase (n-C18:1) (EC 2.7.8.5), encoded by fig|1736300.4.peg.2330 or fig|1736300.4.peg.2056 or fig|1736300.4.peg.2450.
- H2O + 2-octadecanoyl-sn-glycerol 3-phosphate ⇌ 2 H+ + Glycerol-3-phosphate + ocdca in the cytosol_0. Lysophospholipase L2 (2-acylglycerophosphotidate, n-C18:0) (EC 3.1.1.5), encoded by fig|1736300.4.peg.2512 or fig|1736300.4.peg.1771 or fig|1736300.4.peg.619.
- Glycerol-3-phosphate + Q ⇌ Glycerone-phosphate + QH2 in the cytosol_0. sn-glycerol 3-phosphate:ubiquinone oxidoreductase (EC 1.1.5.3), encoded by fig|1736300.4.peg.1127.
- Glycerol-3-phosphate + Chinone ⇌ Glycerone-phosphate + Quinol in the cytosol_0. sn-glycerol 3-phosphate:quinone oxidoreductase (EC 1.1.5.3), encoded by fig|1736300.4.peg.1127.
- H2O + 2-hexadec-9-enoyl-sn-glycerol 3-phosphate ⇌ 2 H+ + Glycerol-3-phosphate + hexadecenoate in the cytosol_0. Lysophospholipase L2 (2-acylglycerophosphotidate, n-C16:1) (EC 3.1.1.5), encoded by fig|1736300.4.peg.619 or fig|1736300.4.peg.1771 or fig|1736300.4.peg.2512.
- H2O + 2-hexadecanoyl-sn-glycerol 3-phosphate ⇌ 2 H+ + Glycerol-3-phosphate + Palmitate in the cytosol_0. Lysophospholipase L2 (2-acylglycerophosphotidate, n-C16:0) (EC 3.1.1.5), encoded by fig|1736300.4.peg.2512 or fig|1736300.4.peg.619 or fig|1736300.4.peg.1771.
- Glycerol-3-phosphate + Myristoyl-ACP → ACP + 1-tetradecanoyl-sn-glycerol 3-phosphate in the cytosol_0. glycerol-3-phosphate acyltransferase (C14:0) (EC 2.3.1.15), encoded by fig|1736300.4.peg.1212.
- H+ + Myristoyl-CoA + 1-tetradecanoyl-sn-glycerol 3-phosphate → CoA + 1,2-ditetradecanoyl-sn-glycerol 3-phosphate in the cytosol_0. myristoyl-1-acylglycerol-3-phosphate O-acyltransferase (EC 2.3.1.51), encoded by fig|1736300.4.peg.3358 or fig|1736300.4.peg.3460 or fig|1736300.4.peg.868 or fig|1736300.4.peg.1211.
- CTP + 1,2-ditetradecanoyl-sn-glycerol 3-phosphate ⇌ PPi + H+ + CDP-1,2-ditetradecanoylglycerol in the cytosol_0. CDP-diacylglycerol synthetase (n-C14:0) (EC 2.7.7.41), encoded by fig|1736300.4.peg.1972.
- L-Serine + CDP-1,2-ditetradecanoylglycerol → CMP + 2 H+ + phosphatidylserine ditetradecanoyl in the cytosol_0. Phosphatidylserine syntase (n-C14:0) (EC 2.7.8.8), encoded by fig|1736300.4.peg.1407.
- 2 H+ + phosphatidylserine ditetradecanoyl ⇌ CO2 + phosphatidylethanolamine ditetradecanoyl in the cytosol_0. Phosphatidylserine decarboxylase (n-C14:0) (EC 4.1.1.65), encoded by fig|1736300.4.peg.2227 or fig|1736300.4.peg.1408.
- Glycerol-3-phosphate + CDP-1,2-ditetradecanoylglycerol ⇌ CMP + Phosphatidylglycerophosphate ditetradecanoyl in the cytosol_0. Phosphatidylglycerol synthase (n-C14:0) (EC 2.7.8.5), encoded by fig|1736300.4.peg.2330 or fig|1736300.4.peg.2450 or fig|1736300.4.peg.2056.
- H2O + 1-tetradecanoyl-sn-glycerol 3-phosphate ⇌ H+ + Glycerol-3-phosphate + Myristic acid in the cytosol_0. Lysophospholipase L1 (2-acylglycerophosphotidate, n-C14:0) (periplasm) (EC 3.1.1.5), encoded by fig|1736300.4.peg.1771 or fig|1736300.4.peg.619 or fig|1736300.4.peg.2512.
- 2 H+ + Glycerol-3-phosphate + Octadecenoyl-ACP → ACP + 1-octadec-11-enoyl-sn-glycerol 3-phosphate in the cytosol_0. glycerol-3-phosphate acyltransferase (C18:1) (EC 2.3.1.15), encoded by fig|1736300.4.peg.1212.
- H+ + Octadecenoyl-ACP + 1-octadec-11-enoyl-sn-glycerol 3-phosphate → ACP + 1,2-dioctadec-11-enoyl-sn-glycerol 3-phosphate in the cytosol_0. 1-octadec-7-enoyl-sn-glycerol 3-phosphate O-acyltransferase (n-C18:1) (EC 2.3.1.51), encoded by fig|1736300.4.peg.868 or fig|1736300.4.peg.1211 or fig|1736300.4.peg.3358 or fig|1736300.4.peg.3460.
- CTP + 1,2-dioctadec-11-enoyl-sn-glycerol 3-phosphate ⇌ PPi + H+ + CDP-1,2-dioctadec-11-enoylglycerol in the cytosol_0. CDP-diacylglycerol synthetase (n-C18:1) (EC 2.7.7.41), encoded by fig|1736300.4.peg.1972.
- L-Serine + CDP-1,2-dioctadec-11-enoylglycerol → CMP + 2 H+ + phosphatidylserine dioctadec-11-enoyl in the cytosol_0. Phosphatidylserine syntase (n-C18:1) (EC 2.7.8.8), encoded by fig|1736300.4.peg.1407.
- 2 H+ + phosphatidylserine dioctadec-11-enoyl ⇌ CO2 + phosphatidylethanolamine dioctadec-11-enoyl in the cytosol_0. Phosphatidylserine decarboxylase (n-C18:1) (EC 4.1.1.65), encoded by fig|1736300.4.peg.1408 or fig|1736300.4.peg.2227.
- Glycerol-3-phosphate + CDP-1,2-ditetradec-7-enoylglycerol ⇌ CMP + Phosphatidylglycerophosphate ditetradec-7-enoyl in the cytosol_0. Phosphatidylglycerol synthase (n-C14:1) (EC 2.7.8.5), encoded by fig|1736300.4.peg.2056 or fig|1736300.4.peg.2450 or fig|1736300.4.peg.2330.
- H2O + 2-tetradecanoyl-sn-glycerol 3-phosphate ⇌ 2 H+ + Glycerol-3-phosphate + Myristic acid in the cytosol_0. Lysophospholipase L2 (2-acylglycerophosphotidate, n-C14:0) (EC 3.1.1.5), encoded by fig|1736300.4.peg.2512 or fig|1736300.4.peg.1771 or fig|1736300.4.peg.619.
- 2 H+ + Glycerol-3-phosphate + Tetradecenoyl-ACP → ACP + 1-tetradec-7-enoyl-sn-glycerol 3-phosphate in the cytosol_0. glycerol-3-phosphate acyltransferase (C14:1) (EC 2.3.1.15), encoded by fig|1736300.4.peg.1212.
- H2O + 1-tetradec-7-enoyl-sn-glycerol 3-phosphate → 2 H+ + Glycerol-3-phosphate + tetradecenoate in the cytosol_0. Lysophospholipase L1 (2-acylglycerophosphotidate, n-C14:1) (periplasm) (EC 3.1.1.5), encoded by fig|1736300.4.peg.2512 or fig|1736300.4.peg.1771 or fig|1736300.4.peg.619.
- H+ + Glycerol-3-phosphate + Palmitoyl-CoA → CoA + 1-hexadecanoyl-sn-glycerol 3-phosphate in the cytosol_0. glycerol 3 phosphate acyl coa acyltransferase 16 0 (EC 2.3.1.15), encoded by fig|1736300.4.peg.1212.
- H+ + Palmitoyl-ACP + 1-hexadecanoyl-sn-glycerol 3-phosphate → ACP + 1,2-dihexadecanoyl-sn-glycerol 3-phosphate in the cytosol_0. 1-hexadecanoyl-sn-glycerol 3-phosphate O-acyltransferase (n-C16:0) (EC 2.3.1.51), encoded by fig|1736300.4.peg.868 or fig|1736300.4.peg.1211 or fig|1736300.4.peg.3358 or fig|1736300.4.peg.3460.
- CTP + 1,2-dihexadecanoyl-sn-glycerol 3-phosphate ⇌ PPi + H+ + CDP-1,2-dihexadecanoylglycerol in the cytosol_0. CDP-diacylglycerol synthetase (n-C16:0) (EC 2.7.7.41), encoded by fig|1736300.4.peg.1972.
- L-Serine + CDP-1,2-dihexadecanoylglycerol → CMP + 2 H+ + phosphatidylserine dihexadecanoyl in the cytosol_0. Phosphatidylserine syntase (n-C16:0) (EC 2.7.8.8), encoded by fig|1736300.4.peg.1407.
- 2 H+ + phosphatidylserine dihexadecanoyl ⇌ CO2 + phosphatidylethanolamine dihexadecanoyl in the cytosol_0. Phosphatidylserine decarboxylase (n-C16:0) (EC 4.1.1.65), encoded by fig|1736300.4.peg.1408 or fig|1736300.4.peg.2227.
- Palmitoyl-CoA + 1-hexadecanoyl-sn-glycerol 3-phosphate → CoA + 1,2-dihexadecanoyl-sn-glycerol 3-phosphate in the cytosol_0. palmitoyl-1-acylglycerol-3-phosphate O-acyltransferase (EC 2.3.1.51), encoded by fig|1736300.4.peg.3460 or fig|1736300.4.peg.3358 or fig|1736300.4.peg.1211 or fig|1736300.4.peg.868.
- 2 H+ + Glycerol-3-phosphate + Hexadecenoyl-ACP → ACP + 1-hexadec-9-enoyl-sn-glycerol 3-phosphate in the cytosol_0. glycerol-3-phosphate acyltransferase (C16:1) (EC 2.3.1.15), encoded by fig|1736300.4.peg.1212.
- H+ + Hexadecenoyl-ACP + 1-hexadec-9-enoyl-sn-glycerol 3-phosphate → ACP + 1,2-dihexadec-9-enoyl-sn-glycerol 3-phosphate in the cytosol_0. 1-hexadec-7-enoyl-sn-glycerol 3-phosphate O-acyltransferase (n-C16:1) (EC 2.3.1.51), encoded by fig|1736300.4.peg.1211 or fig|1736300.4.peg.868 or fig|1736300.4.peg.3460 or fig|1736300.4.peg.3358.
- CTP + 1,2-dihexadec-9-enoyl-sn-glycerol 3-phosphate ⇌ PPi + H+ + CDP-1,2-dihexadec-9-enoylglycerol in the cytosol_0. CDP-diacylglycerol synthetase (n-C16:1) (EC 2.7.7.41), encoded by fig|1736300.4.peg.1972.
- L-Serine + CDP-1,2-dihexadec-9-enoylglycerol → CMP + 2 H+ + phosphatidylserine dihexadec-9-enoyl in the cytosol_0. Phosphatidylserine syntase (n-C16:1) (EC 2.7.8.8), encoded by fig|1736300.4.peg.1407.
- 2 H+ + phosphatidylserine dihexadec-9-enoyl ⇌ CO2 + phosphatidylethanolamine dihexadec-9enoyl in the cytosol_0. Phosphatidylserine decarboxylase (n-C16:1) (EC 4.1.1.65), encoded by fig|1736300.4.peg.1408 or fig|1736300.4.peg.2227.
- Glycerol-3-phosphate + CDP-1,2-dihexadec-9-enoylglycerol ⇌ CMP + Phosphatidylglycerophosphate dihexadec-9-enoyl in the cytosol_0. Phosphatidylglycerol synthase (n-C16:1) (EC 2.7.8.5), encoded by fig|1736300.4.peg.2330 or fig|1736300.4.peg.2056 or fig|1736300.4.peg.2450.
- H2O + 1-hexadec-9-enoyl-sn-glycerol 3-phosphate ⇌ 2 H+ + Glycerol-3-phosphate + hexadecenoate in the cytosol_0. Lysophospholipase L1 (2-acylglycerophosphotidate, n-C16:1) (periplasm) (EC 3.1.1.5), encoded by fig|1736300.4.peg.619 or fig|1736300.4.peg.1771 or fig|1736300.4.peg.2512.
- 2 H+ + Glycerol-3-phosphate + Palmitoyl-ACP → ACP + 1-hexadecanoyl-sn-glycerol 3-phosphate in the cytosol_0. glycerol-3-phosphate acyltransferase (C16:0) (EC 2.3.1.15), encoded by fig|1736300.4.peg.1212.
- H2O + 1-Acyl-sn-glycero-3-phosphoethanolamine hexadec-9-enoyl ⇌ H+ + Glycerophosphoethanolamine + hexadecenoate in the cytosol_0. Lysophospholipase L1 (2-acylglycerophosphoethanolamine, n-C16:1) (periplasm) (EC 3.1.1.5), encoded by fig|1736300.4.peg.1771 or fig|1736300.4.peg.619 or fig|1736300.4.peg.2512.
- H2O + 2-Acyl-sn-glycero-3-phosphoethanolamine dodecanoyl ⇌ H+ + Glycerophosphoethanolamine + ddca in the cytosol_0. Lysophospholipase L2 (2-acylglycerophosphoethanolamine, n-C12:0) (EC 3.1.1.5), encoded by fig|1736300.4.peg.1771 or fig|1736300.4.peg.619 or fig|1736300.4.peg.2512.
- H2O + L-2-Lysophosphatidylethanolamine ⇌ H+ + Glycerophosphoethanolamine + octadecenoate in the cytosol_0. Lysophospholipase L1 (2-acylglycerophosphoethanolamine, n-C18:1) (periplasm) (EC 3.1.1.5), encoded by fig|1736300.4.peg.619 or fig|1736300.4.peg.1771 or fig|1736300.4.peg.2512.
- H2O + 2-Acyl-sn-glycero-3-phosphoethanolamine (n-C16:0) ⇌ H+ + Palmitate + Glycerophosphoethanolamine in the cytosol_0. Lysophospholipase L2 (2-acylglycerophosphoethanolamine, n-C16:0) (EC 3.1.1.5), encoded by fig|1736300.4.peg.1771 or fig|1736300.4.peg.619 or fig|1736300.4.peg.2512.
- H2O + 1-Acyl-sn-glycero-3-phosphoglycerol hexadecanoyl ⇌ H+ + Palmitate + Glycerophosphoglycerol in the cytosol_0. Lysophospholipase L1 (2-acylglycerophosphoglycerol, n-C16:0) (periplasm) (EC 3.1.1.5), encoded by fig|1736300.4.peg.1771 or fig|1736300.4.peg.619 or fig|1736300.4.peg.2512.
- H2O + 2-Acyl-sn-glycero-3-phosphoglycerol hexadecanoyl ⇌ H+ + Palmitate + Glycerophosphoglycerol in the cytosol_0. Lysophospholipase L2 (2-acylglycerophosphoglycerol, n-C16:0) (EC 3.1.1.5), encoded by fig|1736300.4.peg.2512 or fig|1736300.4.peg.1771 or fig|1736300.4.peg.619.
- H2O + 1-Acyl-sn-glycero-3-phosphoethanolamine hexadecanoyl ⇌ H+ + Palmitate + Glycerophosphoethanolamine in the cytosol_0. Lysophospholipase L1 (2-acylglycerophosphoethanolamine, n-C16:0) (periplasm) (EC 3.1.1.5), encoded by fig|1736300.4.peg.1771 or fig|1736300.4.peg.619 or fig|1736300.4.peg.2512.
- H2O + 2-Acyl-sn-glycero-3-phosphoethanolamine octadec-11-enoyl ⇌ H+ + Glycerophosphoethanolamine + octadecenoate in the cytosol_0. Lysophospholipase L2 (2-acylglycerophosphoethanolamine, n-C18:1) (EC 3.1.1.5), encoded by fig|1736300.4.peg.619 or fig|1736300.4.peg.1771 or fig|1736300.4.peg.2512.
- H2O + 2-Acyl-sn-glycero-3-phosphoethanolamine tetradecanoyl ⇌ H+ + Glycerophosphoethanolamine + Myristic acid in the cytosol_0. Lysophospholipase L2 (2-acylglycerophosphoethanolamine, n-C14:0) (EC 3.1.1.5), encoded by fig|1736300.4.peg.619 or fig|1736300.4.peg.1771 or fig|1736300.4.peg.2512.
- H2O + 2-Acyl-sn-glycero-3-phosphoethanolamine (n-C18:0) ⇌ H+ + Glycerophosphoethanolamine + ocdca in the cytosol_0. Lysophospholipase L2 (2-acylglycerophosphoethanolamine, n-C18:0) (EC 3.1.1.5), encoded by fig|1736300.4.peg.2512 or fig|1736300.4.peg.1771 or fig|1736300.4.peg.619.
- H2O + 1-Acyl-sn-glycero-3-phosphoethanolamine tetradecanoyl ⇌ H+ + Glycerophosphoethanolamine + Myristic acid in the cytosol_0. Lysophospholipase L1 (2-acylglycerophosphoethanolamine, n-C14:0) (periplasm) (EC 3.1.1.5), encoded by fig|1736300.4.peg.2512 or fig|1736300.4.peg.1771 or fig|1736300.4.peg.619.
- H2O + 1-Acyl-sn-glycero-3-phosphoethanolamine dodecanoyl ⇌ H+ + Glycerophosphoethanolamine + ddca in the cytosol_0. Lysophospholipase L1 (2-acylglycerophosphoethanolamine, n-C12:0) (periplasm) (EC 3.1.1.5), encoded by fig|1736300.4.peg.2512 or fig|1736300.4.peg.1771 or fig|1736300.4.peg.619.
- H2O + 1-Acyl-sn-glycero-3-phosphoethanolamine tetradec-7-enoyl ⇌ H+ + Glycerophosphoethanolamine + tetradecenoate in the cytosol_0. Lysophospholipase L1 (2-acylglycerophosphoethanolamine, n-C14:1) (periplasm) (EC 3.1.1.5), encoded by fig|1736300.4.peg.619 or fig|1736300.4.peg.1771 or fig|1736300.4.peg.2512.
- H2O + 2-Acyl-sn-glycero-3-phosphoethanolamine hexadec-9-enoyl ⇌ H+ + Glycerophosphoethanolamine + hexadecenoate in the cytosol_0. Lysophospholipase L2 (2-acylglycerophosphoethanolamine, n-C16:1) (EC 3.1.1.5), encoded by fig|1736300.4.peg.2512 or fig|1736300.4.peg.619 or fig|1736300.4.peg.1771.
- H2O + 1-Acyl-sn-glycero-3-phosphoglycerol hexadec-9-enoyl ⇌ H+ + Glycerophosphoglycerol + hexadecenoate in the cytosol_0. Lysophospholipase L1 (2-acylglycerophosphoglycerol, n-C16:1) (periplasm) (EC 3.1.1.5), encoded by fig|1736300.4.peg.1771 or fig|1736300.4.peg.619 or fig|1736300.4.peg.2512.
- H2O + Glycerophosphoglycerol → H+ + Glycerol-3-phosphate + Glycerol in the cytosol_0. Glycerophosphodiester phosphodiesterase (Glycerophosphoglycerol) (EC 3.1.4.46), encoded by fig|1736300.4.peg.1135 or fig|1736300.4.peg.886.
- H2O + 2-Acyl-sn-glycero-3-phosphoglycerol dodecanoyl ⇌ H+ + ddca + Glycerophosphoglycerol in the cytosol_0. Lysophospholipase L2 (2-acylglycerophosphoglycerol, n-C12:0) (EC 3.1.1.5), encoded by fig|1736300.4.peg.2512 or fig|1736300.4.peg.1771 or fig|1736300.4.peg.619.
- H2O + 1-Acyl-sn-glycero-3-phosphoglycerol dodecanoyl ⇌ H+ + ddca + Glycerophosphoglycerol in the cytosol_0. Lysophospholipase L1 (2-acylglycerophosphoglycerol, n-C12:0) (periplasm) (EC 3.1.1.5), encoded by fig|1736300.4.peg.619 or fig|1736300.4.peg.1771 or fig|1736300.4.peg.2512.
- H2O + 1-Acyl-sn-glycero-3-phosphoglycerol octadecanoyl ⇌ H+ + ocdca + Glycerophosphoglycerol in the cytosol_0. Lysophospholipase L1 (2-acylglycerophosphoglycerol, n-C18:0) (periplasm) (EC 3.1.1.5), encoded by fig|1736300.4.peg.619 or fig|1736300.4.peg.1771 or fig|1736300.4.peg.2512.
- H2O + 2-Acyl-sn-glycero-3-phosphoglycerol octadecanoyl ⇌ H+ + ocdca + Glycerophosphoglycerol in the cytosol_0. Lysophospholipase L2 (2-acylglycerophosphoglycerol, n-C18:0) (EC 3.1.1.5), encoded by fig|1736300.4.peg.2512 or fig|1736300.4.peg.1771 or fig|1736300.4.peg.619.
- H2O + 1-Acyl-sn-glycero-3-phosphoglycerol tetradec-7-enoyl ⇌ H+ + Glycerophosphoglycerol + tetradecenoate in the cytosol_0. Lysophospholipase L1 (2-acylglycerophosphoglycerol, n-C14:1) (periplasm) (EC 3.1.1.5), encoded by fig|1736300.4.peg.2512 or fig|1736300.4.peg.1771 or fig|1736300.4.peg.619.
- H2O + 2-Acyl-sn-glycero-3-phosphoglycerol tetradecanoyl ⇌ H+ + Glycerophosphoglycerol + Myristic acid in the cytosol_0. Lysophospholipase L2 (2-acylglycerophosphoglycerol, n-C14:0) (EC 3.1.1.5), encoded by fig|1736300.4.peg.2512 or fig|1736300.4.peg.1771 or fig|1736300.4.peg.619.
- H2O + 2-Acyl-sn-glycero-3-phosphoglycerol octadec-11-enoyl ⇌ H+ + Glycerophosphoglycerol + octadecenoate in the cytosol_0. Lysophospholipase L2 (2-acylglycerophosphoglycerol, n-C18:1) (EC 3.1.1.5), encoded by fig|1736300.4.peg.1771 or fig|1736300.4.peg.619 or fig|1736300.4.peg.2512.
- H2O + 1-Acyl-sn-glycero-3-phosphoglycerol tetradecanoyl ⇌ H+ + Glycerophosphoglycerol + Myristic acid in the cytosol_0. Lysophospholipase L1 (2-acylglycerophosphoglycerol, n-C14:0) (periplasm) (EC 3.1.1.5), encoded by fig|1736300.4.peg.1771 or fig|1736300.4.peg.619 or fig|1736300.4.peg.2512.
- H2O + 1-Acyl-sn-glycero-3-phosphoglycerol octadec-11-enoyl ⇌ H+ + Glycerophosphoglycerol + octadecenoate in the cytosol_0. Lysophospholipase L1 (2-acylglycerophosphoglycerol, n-C18:1) (periplasm) (EC 3.1.1.5), encoded by fig|1736300.4.peg.1771 or fig|1736300.4.peg.619 or fig|1736300.4.peg.2512.
- H2O + 2-Acyl-sn-glycero-3-phosphoglycerol hexadec-9-enoyl ⇌ H+ + Glycerophosphoglycerol + hexadecenoate in the cytosol_0. Lysophospholipase L2 (2-acylglycerophosphoglycerol, n-C16:1) (EC 3.1.1.5), encoded by fig|1736300.4.peg.1771 or fig|1736300.4.peg.619 or fig|1736300.4.peg.2512.
- ATP + CoA + hexadecenoate → PPi + AMP + Hexadecenoyl-CoA in the cytosol_0. fatty-acid--CoA ligase (hexadecenoate), peroxisomal, encoded by fig|1736300.4.peg.674 or fig|1736300.4.peg.539 or fig|1736300.4.peg.4404 or fig|1736300.4.peg.437 or fig|1736300.4.peg.687 or fig|1736300.4.peg.1067 or fig|1736300.4.peg.591 or fig|1736300.4.peg.695 or fig|1736300.4.peg.1079.
- ATP + CoA + octadecenoate → PPi + AMP + Octadecenoyl-CoA in the cytosol_0. fatty-acid--CoA ligase (octadecenoate), encoded by fig|1736300.4.peg.437 or fig|1736300.4.peg.539 or fig|1736300.4.peg.4404 or fig|1736300.4.peg.674 or fig|1736300.4.peg.1079 or fig|1736300.4.peg.695 or fig|1736300.4.peg.591 or fig|1736300.4.peg.1067 or fig|1736300.4.peg.687.
- H+ + Tetradecenoyl-ACP + 1-tetradec-7-enoyl-sn-glycerol 3-phosphate → ACP + 1,2-ditetradec-7-enoyl-sn-glycerol 3-phosphate in the cytosol_0. 1-tetradec-7-enoyl-sn-glycerol 3-phosphate O-acyltransferase (n-C14:1) (EC 2.3.1.51), encoded by fig|1736300.4.peg.3358 or fig|1736300.4.peg.3460 or fig|1736300.4.peg.868 or fig|1736300.4.peg.1211.
- CTP + 1,2-ditetradec-7-enoyl-sn-glycerol 3-phosphate ⇌ PPi + H+ + CDP-1,2-ditetradec-7-enoylglycerol in the cytosol_0. CDP-diacylglycerol synthetase (n-C14:1) (EC 2.7.7.41), encoded by fig|1736300.4.peg.1972.
- L-Serine + CDP-1,2-ditetradec-7-enoylglycerol → CMP + 2 H+ + phosphatidylserine ditetradec-7-enoyl in the cytosol_0. Phosphatidylserine syntase (n-C14:1) (EC 2.7.8.8), encoded by fig|1736300.4.peg.1407.
- 2 H+ + phosphatidylserine ditetradec-7-enoyl ⇌ CO2 + phosphatidylethanolamine ditetradec-7-enoyl in the cytosol_0. Phosphatidylserine decarboxylase (n-C14:1) (EC 4.1.1.65), encoded by fig|1736300.4.peg.2227 or fig|1736300.4.peg.1408.
- 2 H+ + Octadecanoyl-ACP + 1-octadecanoyl-sn-glycerol 3-phosphate → ACP + 1,2-dioctadecanoyl-sn-glycerol 3-phosphate in the cytosol_0. 1-octadecanoyl-sn-glycerol 3-phosphate O-acyltransferase (n-C18:0) (EC 2.3.1.51), encoded by fig|1736300.4.peg.3460 or fig|1736300.4.peg.3358 or fig|1736300.4.peg.1211 or fig|1736300.4.peg.868.
- NADPH + H+ + 5-methyl-3-oxo-hexanoyl-ACP ⇌ NADP + 5-methyl-3-hydroxy-hexanoyl-ACP in the cytosol_0. 5-methyl-3-oxo-hexanoyl-ACP:NADP+ oxidoreductase (EC 1.1.1.0), encoded by fig|1736300.4.peg.87 or fig|1736300.4.peg.2572 or fig|1736300.4.peg.814 or fig|1736300.4.peg.1840 or fig|1736300.4.peg.18 or fig|1736300.4.peg.3730 or fig|1736300.4.peg.718 or fig|1736300.4.peg.4382 or fig|1736300.4.peg.4403 or fig|1736300.4.peg.3499 or fig|1736300.4.peg.3575 or fig|1736300.4.peg.2221 or fig|1736300.4.peg.2405 or fig|1736300.4.peg.4389 or fig|1736300.4.peg.1148 or fig|1736300.4.peg.27 or fig|1736300.4.peg.4179 or fig|1736300.4.peg.2692 or fig|1736300.4.peg.4394 or fig|1736300.4.peg.1329 or fig|1736300.4.peg.774 or fig|1736300.4.peg.3936 or fig|1736300.4.peg.4398 or fig|1736300.4.peg.2211 or fig|1736300.4.peg.4402 or fig|1736300.4.peg.1244 or fig|1736300.4.peg.3838.
- 5-methyl-3-hydroxy-hexanoyl-ACP → H2O + 5-methyl-trans-hex-2-enoyl-ACP in the cytosol_0. 5-methyl-3-hydroxy-hexanoyl-ACP hydro-lyase (EC 4.2.1.0), encoded by unknown gene.
- NADH + H+ + 5-methyl-trans-hex-2-enoyl-ACP → NAD + 5-methyl-hexanoyl-ACP in the cytosol_0. 5-methyl-trans-hex-2-enoyl-ACP:NAD+ oxidoreductase (A-specific) (EC 1.3.1.0), encoded by fig|1736300.4.peg.2210.
- Malonyl-acyl-carrierprotein- + 5-methyl-hexanoyl-ACP → CO2 + ACP + 7-methyl-3-oxo-octanoyl-ACP in the cytosol_0. 5-methyl-hexanoyl-ACP:malonyl-[acyl-carrier-protein] C-acyltransferase (decarboxylating) (EC 2.3.1.0), encoded by fig|1736300.4.peg.3281 and fig|1736300.4.peg.1918.
- NADPH + H+ + 7-methyl-3-oxo-octanoyl-ACP ⇌ NADP + 7-methyl-3-hydroxy-octanoyl-ACP in the cytosol_0. 7-methyl-3-oxo-octanoyl-ACP:NADP+ oxidoreductase (EC 1.1.1.0), encoded by fig|1736300.4.peg.774 or fig|1736300.4.peg.3936 or fig|1736300.4.peg.2211 or fig|1736300.4.peg.4398 or fig|1736300.4.peg.4402 or fig|1736300.4.peg.3838 or fig|1736300.4.peg.1244 or fig|1736300.4.peg.814 or fig|1736300.4.peg.2572 or fig|1736300.4.peg.87 or fig|1736300.4.peg.18 or fig|1736300.4.peg.3730 or fig|1736300.4.peg.1840 or fig|1736300.4.peg.718 or fig|1736300.4.peg.4403 or fig|1736300.4.peg.4382 or fig|1736300.4.peg.2405 or fig|1736300.4.peg.2221 or fig|1736300.4.peg.3499 or fig|1736300.4.peg.3575 or fig|1736300.4.peg.2692 or fig|1736300.4.peg.27 or fig|1736300.4.peg.4179 or fig|1736300.4.peg.4389 or fig|1736300.4.peg.1148 or fig|1736300.4.peg.1329 or fig|1736300.4.peg.4394.
- 7-methyl-3-hydroxy-octanoyl-ACP → H2O + 7-methyl-trans-oct-2-enoyl-ACP in the cytosol_0. 7-methyl-3-hydroxy-octanoyl-ACP hydro-lyase (EC 4.2.1.0), encoded by unknown gene.
- NADH + H+ + 7-methyl-trans-oct-2-enoyl-ACP → NAD + 7-methyl-octanoyl-ACP in the cytosol_0. 7-methyl-trans-oct-2-enoyl-ACP:NAD+ oxidoreductase (A-specific) (EC 1.3.1.0), encoded by fig|1736300.4.peg.2210.
- Malonyl-acyl-carrierprotein- + 7-methyl-octanoyl-ACP → CO2 + ACP + 9-methyl-3-oxo-decanoyl-ACP in the cytosol_0. 7-methyl-octanoyl-ACP:malonyl-[acyl-carrier-protein] C-acyltransferase (decarboxylating) (EC 2.3.1.0), encoded by fig|1736300.4.peg.1918 and fig|1736300.4.peg.3281.
- NADPH + H+ + 9-methyl-3-oxo-decanoyl-ACP ⇌ NADP + 9-methyl-3-hydroxy-decanoyl-ACP in the cytosol_0. 9-methyl-3-oxo-decanoyl-ACP:NADP+ oxidoreductase (EC 1.1.1.0), encoded by fig|1736300.4.peg.1329 or fig|1736300.4.peg.4394 or fig|1736300.4.peg.2692 or fig|1736300.4.peg.27 or fig|1736300.4.peg.4179 or fig|1736300.4.peg.1148 or fig|1736300.4.peg.4389 or fig|1736300.4.peg.2405 or fig|1736300.4.peg.2221 or fig|1736300.4.peg.3499 or fig|1736300.4.peg.3575 or fig|1736300.4.peg.4403 or fig|1736300.4.peg.4382 or fig|1736300.4.peg.718 or fig|1736300.4.peg.3730 or fig|1736300.4.peg.18 or fig|1736300.4.peg.1840 or fig|1736300.4.peg.814 or fig|1736300.4.peg.87 or fig|1736300.4.peg.2572 or fig|1736300.4.peg.3838 or fig|1736300.4.peg.1244 or fig|1736300.4.peg.4402 or fig|1736300.4.peg.2211 or fig|1736300.4.peg.4398 or fig|1736300.4.peg.3936 or fig|1736300.4.peg.774.
- 9-methyl-3-hydroxy-decanoyl-ACP → 9-methyl-trans-dec-2-enoyl-ACP + H2O in the cytosol_0. 9-methyl-3-hydroxy-decanoyl-ACP hydro-lyase (EC 4.2.1.0), encoded by unknown gene.
- NADH + H+ + 9-methyl-trans-dec-2-enoyl-ACP → NAD + 9-methyl-decanoyl-ACP in the cytosol_0. 9-methyl-trans-dec-2-enoyl-ACP:NAD+ oxidoreductase (A-specific) (EC 1.3.1.0), encoded by fig|1736300.4.peg.2210.
- Malonyl-acyl-carrierprotein- + 9-methyl-decanoyl-ACP → CO2 + ACP + 11-methyl-3-oxo-dodecanoyl-ACP in the cytosol_0. 9-methyl-decanoyl-ACP:malonyl-[acyl-carrier-protein] C-acyltransferase (decarboxylating) (EC 2.3.1.0), encoded by fig|1736300.4.peg.1918 and fig|1736300.4.peg.3281.
- NADPH + H+ + 11-methyl-3-oxo-dodecanoyl-ACP ⇌ NADP + 11-methyl-3-hydroxy-dodecanoyl-ACP in the cytosol_0. 11-methyl-3-oxo-dodecanoyl-ACP:NADP+ oxidoreductase (EC 1.1.1.0), encoded by fig|1736300.4.peg.4402 or fig|1736300.4.peg.3838 or fig|1736300.4.peg.1244 or fig|1736300.4.peg.4398 or fig|1736300.4.peg.2211 or fig|1736300.4.peg.3936 or fig|1736300.4.peg.774 or fig|1736300.4.peg.1148 or fig|1736300.4.peg.4389 or fig|1736300.4.peg.4179 or fig|1736300.4.peg.27 or fig|1736300.4.peg.2692 or fig|1736300.4.peg.1329 or fig|1736300.4.peg.4394 or fig|1736300.4.peg.4382 or fig|1736300.4.peg.4403 or fig|1736300.4.peg.2221 or fig|1736300.4.peg.3575 or fig|1736300.4.peg.3499 or fig|1736300.4.peg.2405 or fig|1736300.4.peg.718 or fig|1736300.4.peg.2572 or fig|1736300.4.peg.87 or fig|1736300.4.peg.814 or fig|1736300.4.peg.1840 or fig|1736300.4.peg.18 or fig|1736300.4.peg.3730.
- 11-methyl-3-hydroxy-dodecanoyl-ACP → H2O + 11-methyl-trans-dodec-2-enoyl-ACP in the cytosol_0. 11-methyl-3-hydroxy-dodecanoyl-ACP hydro-lyase (EC 4.2.1.0), encoded by unknown gene.
- NADH + H+ + 11-methyl-trans-dodec-2-enoyl-ACP → NAD + 11-methyl-dodecanoyl-ACP in the cytosol_0. 11-methyl-trans-dodec-2-enoyl-ACP:NAD+ oxidoreductase (A-specific) (EC 1.3.1.0), encoded by fig|1736300.4.peg.2210.
- Malonyl-acyl-carrierprotein- + 11-methyl-dodecanoyl-ACP → CO2 + ACP + 13-methyl-3-oxo-tetra-decanoyl-ACP in the cytosol_0. 11-methyl-dodecanoyl-ACP:malonyl-[acyl-carrier-protein] C-acyltransferase (decarboxylating) (EC 2.3.1.0), encoded by fig|1736300.4.peg.3281 and fig|1736300.4.peg.1918.
- NADPH + H+ + 13-methyl-3-oxo-tetra-decanoyl-ACP ⇌ NADP + 13-methyl-3-hydroxy-tetra-decanoyl-ACP in the cytosol_0. 13-methyl-3-oxo-tetra-decanoyl-ACP:NADP+ oxidoreductase (EC 1.1.1.0), encoded by fig|1736300.4.peg.4402 or fig|1736300.4.peg.3838 or fig|1736300.4.peg.1244 or fig|1736300.4.peg.2211 or fig|1736300.4.peg.4398 or fig|1736300.4.peg.3936 or fig|1736300.4.peg.774 or fig|1736300.4.peg.27 or fig|1736300.4.peg.2692 or fig|1736300.4.peg.4179 or fig|1736300.4.peg.1148 or fig|1736300.4.peg.4389 or fig|1736300.4.peg.1329 or fig|1736300.4.peg.4394 or fig|1736300.4.peg.4403 or fig|1736300.4.peg.4382 or fig|1736300.4.peg.2405 or fig|1736300.4.peg.2221 or fig|1736300.4.peg.3575 or fig|1736300.4.peg.3499 or fig|1736300.4.peg.718 or fig|1736300.4.peg.814 or fig|1736300.4.peg.87 or fig|1736300.4.peg.2572 or fig|1736300.4.peg.3730 or fig|1736300.4.peg.18 or fig|1736300.4.peg.1840.
- 13-methyl-3-hydroxy-tetra-decanoyl-ACP → 13-methyl-trans-tetra-dec-2-enoyl-ACP + H2O in the cytosol_0. 13-methyl-3-hydroxy-tetra-decanoyl-ACP hydro-lyase (EC 4.2.1.0), encoded by unknown gene.
- NADH + H+ + 13-methyl-trans-tetra-dec-2-enoyl-ACP → NAD + 13-methyl-tetra-decanoyl-ACP in the cytosol_0. 13-methyl-trans-tetra-dec-2-enoyl-ACP:NAD+ oxidoreductase (A-specific) (EC 1.3.1.0), encoded by fig|1736300.4.peg.2210.
- Malonyl-acyl-carrierprotein- + 13-methyl-tetra-decanoyl-ACP → CO2 + ACP + 15-methyl-3-oxo-hexa-decanoyl-ACP in the cytosol_0. 13-methyl-tetra-decanoyl-ACP:malonyl-[acyl-carrier-protein] C-acyltransferase (decarboxylating) (EC 2.3.1.0), encoded by fig|1736300.4.peg.3281 and fig|1736300.4.peg.1918.
- NADPH + H+ + 15-methyl-3-oxo-hexa-decanoyl-ACP ⇌ NADP + 15-methyl-3-hydroxy-hexa-decanoyl-ACP in the cytosol_0. 15-methyl-3-oxo-hexa-decanoyl-ACP:NADP+ oxidoreductase (EC 1.1.1.0), encoded by fig|1736300.4.peg.1329 or fig|1736300.4.peg.4394 or fig|1736300.4.peg.4389 or fig|1736300.4.peg.1148 or fig|1736300.4.peg.2692 or fig|1736300.4.peg.27 or fig|1736300.4.peg.4179 or fig|1736300.4.peg.2221 or fig|1736300.4.peg.3575 or fig|1736300.4.peg.3499 or fig|1736300.4.peg.2405 or fig|1736300.4.peg.4382 or fig|1736300.4.peg.4403 or fig|1736300.4.peg.718 or fig|1736300.4.peg.1840 or fig|1736300.4.peg.3730 or fig|1736300.4.peg.18 or fig|1736300.4.peg.87 or fig|1736300.4.peg.2572 or fig|1736300.4.peg.814 or fig|1736300.4.peg.3838 or fig|1736300.4.peg.1244 or fig|1736300.4.peg.4402 or fig|1736300.4.peg.4398 or fig|1736300.4.peg.2211 or fig|1736300.4.peg.774 or fig|1736300.4.peg.3936.
- 15-methyl-3-hydroxy-hexa-decanoyl-ACP → 15-methyl-trans-hexa-dec-2-enoyl-ACP + H2O in the cytosol_0. 15-methyl-3-hydroxy-hexa-decanoyl-ACP hydro-lyase (EC 4.2.1.0), encoded by unknown gene.
- NADH + H+ + 15-methyl-trans-hexa-dec-2-enoyl-ACP → NAD + 15-methyl-hexa-decanoyl-ACP in the cytosol_0. 15-methyl-trans-hexa-dec-2-enoyl-ACP:NAD+ oxidoreductase (A-specific) (EC 1.3.1.0), encoded by fig|1736300.4.peg.2210.
- NADPH + H+ + 4-methyl-3-oxo-pentanoyl-ACP ⇌ NADP + 4-methyl-3-hydroxy-pentanoyl-ACP in the cytosol_0. 4-methyl-3-oxo-pentanoyl-ACP:NADP+ oxidoreductase (EC 1.1.1.0), encoded by fig|1736300.4.peg.4402 or fig|1736300.4.peg.3838 or fig|1736300.4.peg.1244 or fig|1736300.4.peg.3936 or fig|1736300.4.peg.774 or fig|1736300.4.peg.4398 or fig|1736300.4.peg.2211 or fig|1736300.4.peg.4382 or fig|1736300.4.peg.4403 or fig|1736300.4.peg.3575 or fig|1736300.4.peg.2221 or fig|1736300.4.peg.3499 or fig|1736300.4.peg.2405 or fig|1736300.4.peg.4389 or fig|1736300.4.peg.1148 or fig|1736300.4.peg.2692 or fig|1736300.4.peg.27 or fig|1736300.4.peg.4179 or fig|1736300.4.peg.1329 or fig|1736300.4.peg.4394 or fig|1736300.4.peg.87 or fig|1736300.4.peg.2572 or fig|1736300.4.peg.814 or fig|1736300.4.peg.1840 or fig|1736300.4.peg.18 or fig|1736300.4.peg.3730 or fig|1736300.4.peg.718.
- NADPH + H+ + 4-methyl-3-oxo-hexanoyl-ACP ⇌ NADP + 4-methyl-3-hydroxy-hexanoyl-ACP in the cytosol_0. 4-methyl-3-oxo-hexanoyl-ACP:NADP+ oxidoreductase (EC 1.1.1.0), encoded by fig|1736300.4.peg.4403 or fig|1736300.4.peg.4382 or fig|1736300.4.peg.2405 or fig|1736300.4.peg.3575 or fig|1736300.4.peg.2221 or fig|1736300.4.peg.3499 or fig|1736300.4.peg.2692 or fig|1736300.4.peg.27 or fig|1736300.4.peg.4179 or fig|1736300.4.peg.1148 or fig|1736300.4.peg.4389 or fig|1736300.4.peg.1329 or fig|1736300.4.peg.4394 or fig|1736300.4.peg.814 or fig|1736300.4.peg.87 or fig|1736300.4.peg.2572 or fig|1736300.4.peg.18 or fig|1736300.4.peg.3730 or fig|1736300.4.peg.1840 or fig|1736300.4.peg.718 or fig|1736300.4.peg.4402 or fig|1736300.4.peg.1244 or fig|1736300.4.peg.3838 or fig|1736300.4.peg.774 or fig|1736300.4.peg.3936 or fig|1736300.4.peg.2211 or fig|1736300.4.peg.4398.